phenylacetate degradation I (aerobic) in Laminaria digitata
Subsystem of phaeogem Laminaria digitata MALE, a genome-scale metabolic model of Laminaria digitata. It holds 5 reactions and 13 genes.

reaction | equation | compartment | EC | gene rule | PMID
Phenylacetate:CoA ligase | phenylacetate + ATP + CoA → phenylacetyl-CoA + AMP + diphosphate | cytosol | - | (L_digitata_M_contig125334_1_1 and L_digitata_M_contig113983_1_1 and L_digitata_M_contig142245_1_1) or (L_digitata_M_contig125334_1_1) or (L_digitata_M_contig113983_1_1) or (L_digitata_M_contig124872_1_1) or (L_digitata_M_contig72879_3_1) or (L_digitata_M_contig61995_1_1) or (L_digitata_M_contig123680_1_1) | -
phenylacetyl-CoA 1,2-epoxidase | dioxygen + phenylacetyl-CoA + NADPH + H+ → NADP+ + 2-(1,2-epoxy-1,2-dihydrophenyl)acetyl-CoA + H2O | cytosol | - | L_digitata_M_contig137674_1_1 | -
1,2-epoxyphenylacetyl-CoA isomerase (misleading) | 2-(1,2-epoxy-1,2-dihydrophenyl)acetyl-CoA ⇌ 2-oxepin-2(3H)-ylideneacetyl-CoA | cytosol | - | (L_digitata_M_contig121635_1_1) or (L_digitata_M_contig148538_1_1) | -
2-oxepin-2(3H)-ylideneacetyl-CoA hydrolyase | 2-oxepin-2(3H)-ylideneacetyl-CoA + H2O → 3-oxo-5,6-didehydrosuberyl-CoA semialdehyde | cytosol | - | L_digitata_M_contig112858_1_1 and L_digitata_M_contig119027_1_1 and L_digitata_M_contig109343_1_1 | -
3-oxo-5,6-dehydrosuberyl-CoA semialdehyde dehydrogenase | 3-oxo-5,6-didehydrosuberyl-CoA semialdehyde + NADP+ + H2O → 3-oxo-5,6-didehydrosuberyl-CoA + NADPH + 2 H+ | cytosol | - | L_digitata_M_contig112858_1_1 and L_digitata_M_contig119027_1_1 and L_digitata_M_contig109343_1_1 | -